Circadian entrainment - Oryctolagus cuniculus (rabbit)
KEGG pathway ocu04713
Organism: Oryctolagus cuniculus (rabbit) (Eukaryotes > Animals > Mammals > Lagomorpha)
Derived from the reference map by orthology, which does not show that the pathway is active here.
Class: Organismal Systems > Environmental adaptation

Circadian entrainment is a fundamental property by which the period of the internal biological clock is entrained by recurring exogenous signals, such that the organism's endocrine and behavioral rhythms are synchronized to environmental cues. In mammals, a master clock is located in the suprachiasmatic nuclei (SCN) of the hypothalamus and may synchronize circadian oscillators in peripheral tissues. Light signal is the dominant synchronizer for master SCN clock. Downstream from the retina, glutamate and PACAP are released and trigger the activation of signal transduction cascades, including CamKII and nNOS activity, cAMP- and cGMP-dependent protein kinases, and mitogen-activated protein kinase (MAPK). Of non-photic entrainment, important phase shifting capabilities have been found for melatonin, which inhibits light-induced phase shifts through inhibition of adenylate cyclase (AC). Multiple entrainment pathways converge into CREB regulation. In turn, phosphorylated CREB activates clock gene expression.

Interactions and regulation (reference wiring, genes placed by orthology)
- ITPR1/ITPR3 is linked to NOS1 and CALML4 group (CALML4, CALM1, CALM2, CALM3, 100347856 [CALM], 103345165 [CALM]) via Calcium cation.
- CALML4 group activates CAMK2G group (CAMK2G, CAMK2D, CAMK2A, CAMK2B).
- CAMK2G group activates NOS1 by phosphorylation.
- CAMK2G group indirectly activates MAPK1/MAPK3.
- NOS1 is linked to MAPK1/MAPK3 and RASD1 via Nitric oxide.
- NOS1 binds C7H1orf226.
- C7H1orf226 binds RASD1.
- RASD1 activates GNAI1 group (GNAI1, GNAI2, GNAI3, GNAO1, GNB1, GNB2, GNB3, GNB4, GNB5, GNG2, GNG3, GNG4, GNG8, GNG10, GNG11, GNG12, GNG14, GNG13, GNGT1, GNGT2, 127489280 [GNB1], 108178480 [GNG5]).
- GNAI1 group indirectly activates MAPK1/MAPK3.
- MAPK1/MAPK3 activates RPS6KA5 by phosphorylation.
- RPS6KA5 activates CREB1 by phosphorylation.
- CREB1 induces expression of PER1/PER2 and FOS.
- RYR1/RYR2/RYR3 is linked to NOS1 and CALML4 group via Calcium cation.
- L-Glutamate is linked to GRIA1 group (GRIA1, GRIA2, GRIA3, GRIA4) and GRIN1 group (GRIN1, GRIN2A, GRIN2B, GRIN2C, GRIN2D) (relation type not given).
- GRIN1 group is linked to NOS1 and CALML4 group via Calcium cation.
- GRIN1 group indirectly activates CACNA1G/CACNA1H.
- CACNA1G/CACNA1H is linked to NOS1 and CALML4 group via Calcium cation.
- GRIA1 group indirectly activates GRIN1 group.
- GRIN1 group indirectly activates CACNA1C/CACNA1D.
- CACNA1C/CACNA1D is linked to CALML4 group and NOS1 via Calcium cation.
- NOS1 is linked to GUCY1A1/GUCY1A2/GUCY1B1 via Nitric oxide.
- GUCY1A1/GUCY1A2/GUCY1B1 is linked to PRKG1/PRKG2 via 3',5'-Cyclic GMP.
- PRKG1/PRKG2 indirectly activates CREB1.
- ADCYAP1 activates ADCYAP1R1.
- ADCYAP1R1 activates GNAS group (GNAS, GNB1, GNB2, GNB3, GNB4, GNB5, GNG2, GNG3, GNG4, GNG8, GNG10, GNG11, GNG12, GNG14, GNG13, GNGT1, GNGT2, 100346323 [GNAS], 127489280 [GNB1], 108178480 [GNG5]).
- GNAS group activates ADCY2 group (ADCY2, ADCY3, ADCY4, ADCY5, ADCY6, ADCY7, ADCY8, ADCY9, ADCY10, 103347035 [ADCY1], 100348238 [ADCY10]).
- ADCY2 group is linked to PRKACA/PRKACB via 3',5'-Cyclic AMP.
- PRKACA/PRKACB activates CREB1 by phosphorylation.
- PRKACA/PRKACB indirectly activates RPS6KA5.
- ADCYAP1R1 activates GNAS/100346323 [GNAS].
- GNAS/100346323 [GNAS] activates ADCY2 group.
- GNAS/100346323 [GNAS] dissociates from GNB1 group (GNB1, GNB2, GNB3, GNB4, GNB5, GNG2, GNG3, GNG4, GNG8, GNG10, GNG11, GNG12, GNG14, GNG13, GNGT1, GNGT2, 127489280 [GNB1], 108178480 [GNG5]).
- GNB1 group indirectly activates MAPK1/MAPK3.
- RASD1 indirectly inhibits GNB1 group and PRKACA/PRKACB.
- Melatonin is linked to MTNR1B and MTNR1A (relation type not given).
- MTNR1B activates GNAI2 group (GNAI1, GNAI2, GNAI3, GNB1, GNB2, GNB3, GNB4, GNB5, GNG2, GNG3, GNG4, GNG8, GNG10, GNG11, GNG12, GNG14, GNG13, GNGT1, GNGT2, 127489280 [GNB1], 108178480 [GNG5]) and GNAQ group (GNAQ, GNB1, GNB2, GNB3, GNB4, GNB5, GNG2, GNG3, GNG4, GNG8, GNG10, GNG11, GNG12, GNG14, GNG13, GNGT1, GNGT2, 127489280 [GNB1], 108178480 [GNG5]).
- GNAI2 group inhibits ADCY2 group.
- GNAQ group activates PLCB1 group (PLCB1, PLCB2, PLCB4, PLCB3).
- PLCB1 group is linked to PRKCA/PRKCB/PRKCG via Diacylglycerol.
- MTNR1A activates GNAI2 group.
- GNAI2 group activates KCNJ3 group (KCNJ3, KCNJ6, KCNJ9, KCNJ5).

Genes
- CALML4 (100345526): calmodulin like 4 [K02183]
- 100347856: calmodulin-like protein 3 [K02183]
- CALM1 (100350107): calmodulin 1 [K02183]
- CALM2 (100352392): calmodulin 2 [K02183]
- CALM3 (100354905): calmodulin 3 [K02183]
- 103345165: calmodulin-like protein 3 [K02183]
- PER2 (100349720): period circadian protein homolog 2 [K02633]
- PRKCA (100037720): protein kinase [K02677; EC 2.7.11.13]
- MTNR1A (100357293): melatonin receptor 1A [K04285]
- MTNR1B (100353746): melatonin receptor 1B [K04286]
- PRKACA (100008815): protein kinase cAMP-activated catalytic subunit alpha [K04345; EC 2.7.11.11]
- PRKACB (100342212): protein kinase cAMP-activated catalytic subunit beta [K04345; EC 2.7.11.11]
- GNG12 (103350153): G protein subunit gamma 12 [K04347]
- GNG14 (108176185): guanine nucleotide-binding protein G(I)/G(S)/G(O) subunit gamma-7 [K04347]
- MAPK1 (100347345): mitogen-activated protein kinase 1 [K04371; EC 2.7.11.24]
- MAPK3 (100348561): mitogen-activated protein kinase 3 [K04371; EC 2.7.11.24]
- FOS (100338345): Fos proto-oncogene, AP-1 transcription factor subunit [K04379]
- RPS6KA5 (100348520): ribosomal protein S6 kinase A5 [K04445; EC 2.7.11.1]
- CAMK2G (100101556): calcium/calmodulin dependent protein kinase II gamma [K04515; EC 2.7.11.17]
- CAMK2D (100101557): calcium/calmodulin dependent protein kinase II delta [K04515; EC 2.7.11.17]
- CAMK2A (100341507): calcium/calmodulin dependent protein kinase II alpha [K04515; EC 2.7.11.17]
- CAMK2B (100342451): calcium/calmodulin dependent protein kinase II beta [K04515; EC 2.7.11.17]
- GNAO1 (100342283): G protein subunit alpha o1 [K04534]
- GNB1 (100337783): G protein subunit beta 1 [K04536]
- 127489280: guanine nucleotide-binding protein G(I)/G(S)/G(T) subunit beta-1 [K04536]
- GNB2 (100356799): G protein subunit beta 2 [K04537]
- GNB4 (100338332): G protein subunit beta 4 [K04538]
- GNB5 (100008941): G protein subunit beta 5 [K04539]
- GNG3 (100348350): G protein subunit gamma 3 [K04540]
- GNG4 (103350926): G protein subunit gamma 4 [K04541]
- 108178480: guanine nucleotide-binding protein G(I)/G(S)/G(O) subunit gamma-5 [K04542]
- GNG8 (100355417): G protein subunit gamma 8 [K04544]
- GNG10 (108177128): G protein subunit gamma 10 [K04545]
- GNG11 (100342201): G protein subunit gamma 11 [K04546]
- GNG13 (127489712): guanine nucleotide-binding protein G(I)/G(S)/G(O) subunit gamma-13 [K04547]
- GNGT1 (100342450): G protein subunit gamma transducin 1 [K04548]
- GNGT2 (108178552): G protein subunit gamma transducin 2 [K04549]
- ADCYAP1R1 (100009032): ADCYAP receptor type I [K04587]
- GNAI1 (100338391): G protein subunit alpha i1 [K04630]
- GNAI2 (100339066): G protein subunit alpha i2 [K04630]
- GNAI3 (100359147): G protein subunit alpha i3 [K04630]
- GNAS (100008904): GNAS complex locus [K04632]
- 100346323: neuroendocrine secretory protein 55-like [K04632]
- GNAQ (100340719): guanine nucleotide-binding protein G(q) subunit alpha [K04634]
- CACNA1C (100101555): calcium voltage-gated channel subunit alpha1 [K04850]
- CACNA1D (100327259): calcium voltage-gated channel subunit alpha1 [K04851]
- CACNA1G (100346309): calcium voltage-gated channel subunit alpha1 G [K04854]
- CACNA1H (127486418): voltage-dependent calcium channel T type alpha-1H [K04855]
- ITPR1 (100009505): inositol 1,4,5-trisphosphate receptor type 1 [K04958]
- ITPR3 (100008939): inositol 1,4,5-trisphosphate receptor type 3 [K04960]
- RYR1 (100009540): ryanodine receptor 1 [K04961]
- RYR2 (100009536): ryanodine receptor 2 [K04962]
- RYR3 (100009545): ryanodine receptor 3 [K04963]
- KCNJ3 (100009366): G protein-activated inward rectifier potassium channel 1 [K04997]
- KCNJ5 (100352473): G protein-activated inward rectifier potassium channel 4 [K04999]
- KCNJ6 (100008865): G protein-activated inward rectifier potassium channel 2 [K05000]
- KCNJ9 (100345513): G protein-activated inward rectifier potassium channel 3 [K05002]
- GRIA1 (100348217): glutamate ionotropic receptor AMPA type subunit 1 [K05197]
- GRIA2 (100357153): glutamate ionotropic receptor AMPA type subunit 2 [K05198]
- GRIA3 (100341980): glutamate ionotropic receptor AMPA type subunit 3 [K05199]
- GRIA4 (100338204): glutamate ionotropic receptor AMPA type subunit 4 [K05200]
- GRIN1 (127486893): glutamate receptor ionotropic, NMDA 1 isoform X1 [K05208]
- GRIN2A (100337889): glutamate ionotropic receptor NMDA type subunit 2A [K05209]
- GRIN2B (100353266): glutamate ionotropic receptor NMDA type subunit 2B [K05210]
- GRIN2C (100356338): glutamate ionotropic receptor NMDA type subunit 2C [K05211]
- GRIN2D (103346363): LOW QUALITY PROTEIN: glutamate receptor ionotropic, NMDA 2D [K05212]
- ADCYAP1 (100009031): adenylate cyclase activating polypeptide 1 [K05262]
- PLCB1 (100341512): phospholipase [K05858; EC 3.1.4.11]
- PLCB2 (100348672): phospholipase [K05858; EC 3.1.4.11]
- PLCB4 (100350395): phospholipase [K05858; EC 3.1.4.11]
- PLCB3 (103347536): 1-phosphatidylinositol 4,5-bisphosphate phosphodiesterase beta-3 [K05858; EC 3.1.4.11]
- CREB1 (100351999): cAMP responsive element binding protein 1 [K05870]
- PRKG1 (100008694): protein kinase, cGMP-dependent, type I [K07376; EC 2.7.11.12]
- GNB3 (100346625): G protein subunit beta 3 [K07825]
- GNG2 (100352954): G protein subunit gamma 2 [K07826]
- RASD1 (100341745): RAS, dexamethasone-induced Ras-related protein 1 [K07843]
- 103347035: adenylate cyclase type 1 [K08041; EC 4.6.1.1]
- ADCY2 (100009201): adenylate cyclase 2 [K08042; EC 4.6.1.1]
- ADCY3 (100343958): adenylate cyclase 3 [K08043; EC 4.6.1.1]
- ADCY4 (100346742): adenylate cyclase 4 [K08044; EC 4.6.1.1]
- ADCY5 (100009315): adenylate cyclase 5 [K08045; EC 4.6.1.1]
- ADCY6 (100354934): adenylate cyclase 6 [K08046; EC 4.6.1.1]
- ADCY7 (100357357): adenylate cyclase 7 [K08047; EC 4.6.1.1]
- ADCY8 (100337882): adenylate cyclase 8 [K08048; EC 4.6.1.1]
- ADCY9 (100340877): adenylate cyclase 9 [K08049; EC 4.6.1.1]
- ADCY10 (100008902): adenylate cyclase 10, soluble [K11265; EC 4.6.1.1]
- 100348238: adenylate cyclase type 10 [K11265; EC 4.6.1.1]
- GUCY1A1 (100350099): guanylate cyclase 1 soluble subunit alpha [K12318; EC 4.6.1.2]
- GUCY1A2 (100357621): guanylate cyclase 1 soluble subunit alpha 2 [K12318; EC 4.6.1.2]
- GUCY1B1 (100349851): guanylate cyclase 1 soluble subunit beta [K12319; EC 4.6.1.2]
- NOS1 (100009243): nitric oxide synthase 1 [K13240; EC 1.14.13.39]
- C7H1orf226 (100356569): carboxyl-terminal PDZ ligand of neuronal nitric oxide synthase protein isoform X2 [K16513]
- PRKG2 (100008781): protein kinase, cGMP-dependent, type II [K19477; EC 2.7.11.12]
- PRKCB (100037719): protein kinase [K19662; EC 2.7.11.13]
- PRKCG (100009102): protein kinase [K19663; EC 2.7.11.13]
- PER1 (100342071): LOW QUALITY PROTEIN: period circadian protein homolog 1 [K21944]
